MapMan bin: Protein biosynthesis > organelle machinery > mitochondrial ribosome > small ribosomal subunit proteome > component mtRPS6
Species: Carica papaya
Database: MapMan bin assignment (PLAZA 5.0)
Identifier: 17.7.1.2.5
Parent bin: Protein biosynthesis > organelle machinery > mitochondrial ribosome > small ribosomal subunit proteome

Genes assigned to this bin (1):
- Cpa.g.sc20.36
